Protein lipoylation via endogenous pathway in Flagellimonas allohymeniacidonis

Class: Protein modification. Proteins placed by automatic annotation (unreviewed entries).

Sub-pathway: protein N(6)-(lipoyl)lysine from octanoyl-[acyl-carrier-protein]
Step 1 of 2: lipoyl(octanoyl) transferase (EC 2.3.1.181). Genes: lipB (EW142_16025, A0A4Q8QCT3)
  octanoyl-[ACP] + L-lysyl-[protein] = N(6)-octanoyl-L-lysyl-[protein] + holo-[ACP] + H(+) [RHEA:17665]
Step 2 of 2: lipoyl synthase (EC 2.8.1.8). Genes: lipA (EW142_08675, A0A4Q8QCE4)
  [[Fe-S] cluster scaffold protein carrying a second [4Fe-4S](2+) cluster] + N(6)-octanoyl-L-lysyl-[protein] + 2 oxidized [2Fe-2S]-[ferredoxin] + 2 S-adenosyl-L-methionine + 4 H(+) = [[Fe-S] cluster scaffold protein] + N(6)-[(R)-dihydrolipoyl]-L-lysyl-[protein] + 4 Fe(3+) + 2 hydrogen sulfide + 2 5'-deoxyadenosine + 2 L-methionine + 2 reduced [2Fe-2S]-[ferredoxin] [RHEA:16585]
